Protoheme biosynthesis in Pseudoluteimonas lycopersici

Class: Porphyrin-containing compound metabolism. Proteins placed by automatic annotation (unreviewed entries).

Sub-pathway: protoheme from protoporphyrin-IX
Step 1 of 1: protoporphyrin ferrochelatase (EC 4.98.1.1); coproporphyrin ferrochelatase (EC 4.99.1.9). Genes: hemH (FNZ56_09735, A0A516V6L4)
  heme b + 2 H(+) = protoporphyrin IX + Fe(2+) [RHEA:22584]
  Fe-coproporphyrin III + 2 H(+) = coproporphyrin III + Fe(2+) [RHEA:49572]

Not placed at a step:
Other members. Genes: FNZ56_08830 (A0A516V629)
